A KEGG organism pathway
Organism: Agromyces endophyticus (Prokaryotes > Bacteria > Actinomycetota > Agromyces)
The steps and any description are KEGG's general ones. This genome's genes are matched to them by orthology.
Only part of this genome's gene assignments is listed here.

[Reactions]
Enzyme N6-(dihydrolipoyl)lysine <=> Enzyme N6-(lipoyl)lysine. Enzyme N6-(dihydrolipoyl)lysine + NAD+ <=> Enzyme N6-(lipoyl)lysine + NADH + H+ (R07618, EC 1.8.1.4). Catalysed by dihydrolipoyl dehydrogenase: lpdA (MUN74_10810), lpdA (MUN74_18935).
Phosphoenolpyruvate => Pyruvate. ATP + Pyruvate <=> ADP + Phosphoenolpyruvate (R00200, EC 2.7.1.40). Catalysed by pyruvate kinase: pyk (MUN74_17545).
Acetate <=> Acetyl adenylate. ATP + Acetate <=> Diphosphate + Acetyl adenylate (R00316, EC 6.2.1.1). Catalysed by acetyl-CoA synthetase: acs (MUN74_03265).
Acetyl adenylate <=> Acetyl-CoA. Acetyl adenylate + CoA <=> AMP + Acetyl-CoA (R00236, EC 6.2.1.1). Catalysed by acetyl-CoA synthetase: acs.
Phosphoenolpyruvate => Pyruvate. Nucleoside triphosphate + Pyruvate <=> NDP + Phosphoenolpyruvate (R02320, EC 2.7.1.40). Catalysed by pyruvate kinase: pyk.

Name of this pathway: Pyruvate metabolism - Agromyces endophyticus
KEGG pathway aeg00620
Class: Metabolism > Carbohydrate metabolism
